# Diabetic cardiomyopathy - Myotis lucifugus (little brown bat)
KEGG pathway mlf05415
Organism: Myotis lucifugus (little brown bat) (Eukaryotes > Animals > Mammals > Chiroptera)
Derived from the reference map by orthology, which does not show that the pathway is active here.
Class: Human Diseases > Cardiovascular disease

Diabetic cardiomyopathy has been defined as left ventricular dysfunction that occurs among patients with diabetes mellitus independent of a recognized cause such as coronary artery disease or hypertension. The pathogenesis of diabetic cardiomyopathy broadly involves hyperglycemia, increased circulating fatty acids, and insulin resistance contributing to reactive oxygen species (ROS) generation, mitochondrial dysfunction, impaired calcium metabolism, Renin-Angiotensin System (RAS) activation, and altered substrate metabolism. These effects result in cardiac fibrosis, hypertrophy, cardiomyocyte death, contractile dysfunction, endothelial cell damage and eventually heart failure. In the process of cardiac fibrosis, cardiac fibroblasts are the final effector cell.

## Interactions and regulation (reference wiring, genes placed by orthology)
  Key: -> activation, -| inhibition, => induced expression, =| repressed expression, --- binding, -+- dissociation, ..> indirect effect, -/- lost interaction, ... state change.
  UDP-N-acetyl-alpha-D-glucosamine -> CAMK2G/CAMK2A/102428043 [CAMK2]; PLN
  UDP-N-acetyl-alpha-D-glucosamine -| SP1
  CAMK2G/CAMK2A/102428043 [CAMK2] -> RYR2
  SP1 -> ATP2A1/ATP2A2/ATP2A3 (indirect effect)
  PRKCB -> NFKB1/RELA (indirect effect)
  NFKB1/RELA => MMP2/MMP9; COL1A2/COL1A1/COL3A1; TGFB1/TGFB2/TGFB3
  NFKB1/RELA -> AGT; 102436406 [CMA1]/102442410 [CMA1] (indirect effect)
  [Protein]-N(epsilon)-(carboxymethyl)lysine/[Protein]-N(epsilon)-(carboxyethyl)lysine/[Protein]-pyrraline -> NFKB1/RELA (indirect effect)
  [Protein]-N(epsilon)-(carboxymethyl)lysine/[Protein]-N(epsilon)-(carboxyethyl)lysine/[Protein]-pyrraline -> AGER
  AGER -> MAPK14/102438914 [P38]; the complex of CYBB + 102426831 [CYBA] + NCF1 + NCF2 + RAC1/RAC2; NFKB1/RELA; MAPK9/MAPK8/MAPK10 (indirect effect)
  Hydrogen peroxide/Superoxide -> NFKB1/RELA (indirect effect)
  102436406 [CMA1]/102442410 [CMA1] -> Angiotensin II
  AGTR1 -> the complex of CYBB + 102426831 [CYBA] + NCF1 + NCF2 + RAC1/RAC2 (indirect effect)
  Fatty acid -> PPARA
  PPARA => CPT1B; PDK2/PDK4/PDK3; CD36
  INS -> INSR
  INSR -> IRS1 (phosphorylation)
  IRS1 -/- PIK3CD group (PIK3CD, PIK3CA, PIK3CB, PIK3R3, PIK3R1, PIK3R2, 102419324 [PIK3R1_2_3], 102441522 [PIK3R1_2_3])
  PIK3CD group -/- Phosphatidylinositol-3,4,5-trisphosphate
  Phosphatidylinositol-3,4,5-trisphosphate -> AKT3/AKT2/102443279 [AKT]
  AKT3/AKT2/102443279 [AKT] -> MTOR (indirect effect)
  AKT3/AKT2/102443279 [AKT] -> TBC1D4 (phosphorylation)
  AKT3/AKT2/102443279 [AKT] -/- GSK3B
  GSK3B -| GYS1/GYS2 (phosphorylation)
  GYS1/GYS2 -> Starch
  PTEN -| Phosphatidylinositol-3,4,5-trisphosphate (dephosphorylation)
  N-Acylsphingosine -> PRKCA/PRKCD; PTPA; PPP1CC group (PPP1CC, PPP1CA, PPP1CB, 102436383 [PPP1C])
  PRKCA/PRKCD -| IRS1 (phosphorylation)
  PDK2/PDK4/PDK3 -| PDHA2/PDHA1/PDHB
  Hydrogen peroxide -> VDAC1 group (VDAC1, VDAC2, VDAC3, SLC25A5, SLC25A31, SLC25A4, PPIF, 102426982 [SLC25A4S], 102442613 [SLC25A4S])
  Hydrogen peroxide/Superoxide -> PRKCA/PRKCB/102419083 [PRKCG] (indirect effect)
  PRKCA/PRKCB/102419083 [PRKCG] -| NOS3 (indirect effect)
  NOS3 -> Nitric oxide
  UDP-N-acetyl-alpha-D-glucosamine -| NOS3
  PARP1 -| GAPDH/102431087 [GAPDH]
  TGFB1/TGFB2/TGFB3 -> TGFBR1/TGFBR2
  TGFBR1/TGFBR2 -> SMAD2/SMAD3
  SMAD2/SMAD3 => TGFB1/TGFB2/TGFB3; COL1A2/COL1A1/COL3A1; MMP2/MMP9
  ACE -> Angiotensin II
  Angiotensin II -> AGTR1
  AGTR1 -> PLCB1 group (PLCB1, PLCB2, PLCB3, PLCB4, 102432706 [PLCB]) (indirect effect)
  D-Glucose -> PRKCB (indirect effect)
  PRKCB -> TGFB1/TGFB2/TGFB3; COL1A2/COL1A1/COL3A1; MMP2/MMP9 (indirect effect)
  Diacylglycerol -> PLCB1 group; PRKCB
  D-Glucose -| G6PD (indirect effect)
  G6PD -/- NADPH
  GSR -/- Glutathione

## Genes
  MMP9 (102417294): LOW QUALITY PROTEIN: matrix metalloproteinase-9 [K01403; EC 3.4.24.35]
  NDUFS3 (102417405): NADH dehydrogenase [ubiquinone] iron-sulfur protein 3, mitochondrial [K03936; EC 7.1.1.2]
  NDUFA12 (102417554): NADH dehydrogenase [ubiquinone] 1 alpha subcomplex subunit 12 [K11352]
  PPP1CC (102417633): serine/threonine-protein phosphatase PP1-gamma catalytic subunit [K06269; EC 3.1.3.16]
  ACE (102417726): angiotensin-converting enzyme isoform X2 [K01283; EC 3.4.15.1]
  102417966: ubiquinol-cytochrome c reductase subunit 10 [K00420]
  ATP5MC3 (102418089): ATP synthase F(0) complex subunit C3, mitochondrial isoform X2 [K02128]
  SDHA (102418179): succinate dehydrogenase [ubiquinone] flavoprotein subunit, mitochondrial isoform X2 [K00234; EC 1.3.5.1]
  102418419: cytochrome c oxidase subunit 6c [K02268]
  MAPK9 (102418507): mitogen-activated protein kinase 9 isoform X1 [K04440; EC 2.7.11.24]
  AGTR1 (102418550): type-1 angiotensin II receptor [K04166]
  COXFA4L2 (102418576): NADH dehydrogenase [ubiquinone] 1 alpha subcomplex subunit 4-like 2 [K03948]
  NDUFA1 (102418704): NADH dehydrogenase [ubiquinone] 1 alpha subcomplex subunit 1 [K03945]
  MMP2 (102418715): 72 kDa type IV collagenase [K01398; EC 3.4.24.24]
  RAC2 (102418852): ras-related C3 botulinum toxin substrate 2 [K07860]
  102419083: protein kinase C gamma type-like [K19663; EC 2.7.11.13]
  102419085: cytochrome c oxidase subunit 6a [K02266]
  102419247: cytochrome c oxidase subunit 7b [K02271]
  102419324: LOW QUALITY PROTEIN: phosphatidylinositol 3-kinase regulatory subunit beta-like [K02649]
  SLC2A4 (102419367): solute carrier family 2, facilitated glucose transporter member 4 isoform X1 [K07191]
  ATP5PB (102419408): ATP synthase F(0) complex subunit B1, mitochondrial [K02127]
  SP1 (102419937): transcription factor Sp1 [K04684]
  NDUFA13 (102419958): NADH dehydrogenase [ubiquinone] 1 alpha subcomplex subunit 13 [K11353]
  GFPT2 (102420181): glutamine--fructose-6-phosphate aminotransferase [isomerizing] 2 isoform X1 [K00820; EC 2.6.1.16]
  NDUFB10 (102420279): NADH dehydrogenase [ubiquinone] 1 beta subcomplex subunit 10 [K03966]
  NDUFB2 (102420558): NADH dehydrogenase [ubiquinone] 1 beta subcomplex subunit 2, mitochondrial [K03958]
  102420689: ubiquinol-cytochrome c reductase subunit 9 [K00419]
  NDUFA9 (102420888): NADH dehydrogenase [ubiquinone] 1 alpha subcomplex subunit 9, mitochondrial isoform X1 [K03953]
  MPC2 (102420900): mitochondrial pyruvate carrier 2 [K22139]
  NDUFA8 (102421078): NADH dehydrogenase [ubiquinone] 1 alpha subcomplex subunit 8 [K03952]
  102421212: ubiquinol-cytochrome c reductase core subunit 2 [K00415]
  NDUFA6 (102421407): NADH dehydrogenase [ubiquinone] 1 alpha subcomplex subunit 6 [K03950]
  102421764: cytochrome c oxidase subunit 7a [K02270]
  NDUFB7 (102421800): NADH dehydrogenase [ubiquinone] 1 beta subcomplex subunit 7 [K03963]
  ATP5F1D (102421814): ATP synthase subunit delta, mitochondrial [K02134]
  GAPDH (102422339): glyceraldehyde-3-phosphate dehydrogenase isoform X2 [K00134; EC 1.2.1.12]
  GYS1 (102422372): glycogen [starch] synthase, muscle [K00693; EC 2.4.1.11]
  PIK3CD (102422649): LOW QUALITY PROTEIN: phosphatidylinositol 4,5-bisphosphate 3-kinase catalytic subunit delta isoform [K00922; EC 2.7.1.153]
  102422714: cytochrome c oxidase subunit 6c [K02268]
  102422776: mitochondrial pyruvate carrier 1 [K22138]
  NCF1 (102422967): neutrophil cytosol factor 1 [K08011]
  COXFA4 (102423248): cytochrome c oxidase subunit NDUFA4 [K03948]
  NDUFB9 (102423255): NADH dehydrogenase [ubiquinone] 1 beta subcomplex subunit 9 [K03965]
  NDUFV2 (102423274): NADH dehydrogenase [ubiquinone] flavoprotein 2, mitochondrial isoform X1 [K03943; EC 7.1.1.2]
  SLC25A5 (102423425): ADP/ATP translocase 2 [K05863]
  102423565: ubiquinol-cytochrome c reductase cytochrome c1 subunit [K00413]
  102423763: cytochrome c oxidase subunit 6b [K02267]
  NDUFS7 (102423828): NADH dehydrogenase [ubiquinone] iron-sulfur protein 7, mitochondrial [K03940; EC 7.1.1.2]
  NDUFS2 (102424038): NADH dehydrogenase [ubiquinone] iron-sulfur protein 2, mitochondrial [K03935; EC 7.1.1.2]
  RELA (102424236): transcription factor p65 [K04735]
  NDUFS1 (102424238): NADH-ubiquinone oxidoreductase 75 kDa subunit, mitochondrial [K03934; EC 7.1.1.2]
  CPT1B (102424376): carnitine O-palmitoyltransferase 1, muscle isoform isoform X1 [K19523; EC 2.3.1.21]
  102424537: ubiquinol-cytochrome c reductase subunit 6 [K00416]
  SLC2A1 (102424587): solute carrier family 2, facilitated glucose transporter member 1 isoform X1 [K07299]
  102424653: cytochrome c oxidase subunit 6c [K02268]
  PLN (102424805): cardiac phospholamban [K05852]
  NDUFS8 (102424870): NADH dehydrogenase [ubiquinone] iron-sulfur protein 8, mitochondrial [K03941; EC 7.1.1.2]
  102424953: cytochrome c oxidase subunit 6b [K02267]
  SLC25A31 (102425183): ADP/ATP translocase 4 [K05863]
  NDUFA2 (102425409): NADH dehydrogenase [ubiquinone] 1 alpha subcomplex subunit 2 [K03946]
  ATP5PO (102426043): ATP synthase subunit O, mitochondrial [K02137]
  PIK3R3 (102426106): phosphatidylinositol 3-kinase regulatory subunit gamma [K02649]
  NDUFV1 (102426339): NADH dehydrogenase [ubiquinone] flavoprotein 1, mitochondrial isoform X2 [K03942; EC 7.1.1.2]
  NDUFS6 (102426533): NADH dehydrogenase [ubiquinone] iron-sulfur protein 6, mitochondrial [K03939]
  ATP5F1B (102426717): ATP synthase subunit beta, mitochondrial [K02133; EC 7.1.2.2]
  102426831: cytochrome b-245 light chain isoform X1 [K08009]
  NDUFS4 (102426889): NADH dehydrogenase [ubiquinone] iron-sulfur protein 4, mitochondrial [K03937]
  102426982: solute carrier family 25 (mitochondrial adenine nucleotide translocator), member 4/5/6/31 [K05863]
  102427046: cytochrome c oxidase subunit 6a [K02266]
  CAMK2G (102427134): calcium/calmodulin-dependent protein kinase type II subunit gamma isoform X5 [K04515; EC 2.7.11.17]
  PIK3R1 (102427890): phosphatidylinositol 3-kinase regulatory subunit alpha isoform X2 [K02649]
  SMAD3 (102427892): mothers against decapentaplegic homolog 3 isoform X1 [K23605]
  102427903: ubiquinol-cytochrome c reductase subunit 7 [K00417]
  ATP5MC2 (102427983): ATP synthase F(0) complex subunit C2, mitochondrial [K02128]
  NDUFB8 (102428004): NADH dehydrogenase [ubiquinone] 1 beta subcomplex subunit 8, mitochondrial [K03964]
  102428043: LOW QUALITY PROTEIN: calcium/calmodulin-dependent protein kinase type II subunit delta-like [K04515; EC 2.7.11.17]
  PRKCB (102428240): protein kinase C beta type [K19662; EC 2.7.11.13]
  PTEN (102428304): phosphatidylinositol 3,4,5-trisphosphate 3-phosphatase and dual-specificity protein phosphatase PTEN isoform X1 [K01110; EC 3.1.3.16, 3.1.3.48, 3.1.3.67]
  102428328: cytochrome c oxidase subunit 5b [K02265]
  GSK3B (102428794): glycogen synthase kinase-3 beta isoform X13 [K03083; EC 2.7.11.26]
  PDHA2 (102428851): pyruvate dehydrogenase E1 component subunit alpha, testis-specific form, mitochondrial isoform X1 [K00161; EC 1.2.4.1]
  102428878: NADH dehydrogenase (ubiquinone) 1 alpha subcomplex subunit 3 [K03947]
  NDUFA7 (102429063): NADH dehydrogenase [ubiquinone] 1 alpha subcomplex subunit 7 [K03951]
  PIK3R2 (102429230): phosphatidylinositol 3-kinase regulatory subunit beta [K02649]
  NDUFV3 (102429252): NADH dehydrogenase [ubiquinone] flavoprotein 3, mitochondrial isoform X1 [K03944]
  AGT (102429375): angiotensinogen [K09821]
  PDHB (102429536): LOW QUALITY PROTEIN: pyruvate dehydrogenase E1 component subunit beta, mitochondrial [K00162; EC 1.2.4.1]
  PLCB1 (102429686): 1-phosphatidylinositol 4,5-bisphosphate phosphodiesterase beta-1 [K05858; EC 3.1.4.11]
  SMAD2 (102429768): mothers against decapentaplegic homolog 2 isoform X1 [K04500]
  PPP1CA (102429857): serine/threonine-protein phosphatase PP1-alpha catalytic subunit isoform X2 [K06269; EC 3.1.3.16]
  NDUFA5 (102430417): NADH dehydrogenase [ubiquinone] 1 alpha subcomplex subunit 5 [K03949]
  MAPK8 (102430582): mitogen-activated protein kinase 8 isoform X1 [K04440; EC 2.7.11.24]
  NDUFB5 (102430690): NADH dehydrogenase [ubiquinone] 1 beta subcomplex subunit 5, mitochondrial [K03961]
  INS (102430737): insulin [K04526]
  CD36 (102430938): platelet glycoprotein 4 [K06259]
  NDUFB4 (102431062): NADH dehydrogenase [ubiquinone] 1 beta subcomplex subunit 4 [K03960]
  102431087: LOW QUALITY PROTEIN: glyceraldehyde-3-phosphate dehydrogenase-like [K00134; EC 1.2.1.12]
  PPIF (102431195): LOW QUALITY PROTEIN: peptidyl-prolyl cis-trans isomerase F, mitochondrial [K09565; EC 5.2.1.8]
  ATP2A1 (102431228): sarcoplasmic/endoplasmic reticulum calcium ATPase 1 isoform X1 [K05853; EC 7.2.2.10]
  TGFB2 (102431488): transforming growth factor beta-2 isoform X1 [K13376]
  VDAC2 (102431583): voltage-dependent anion-selective channel protein 2 [K15040]
  ATP5PF (102431599): ATP synthase-coupling factor 6, mitochondrial [K02131]
  PRKCD (102431901): protein kinase C delta type isoform X1 [K06068; EC 2.7.11.13]
  102432036: F-type H+-transporting ATPase subunit c [K02128]
  PLCB2 (102432440): LOW QUALITY PROTEIN: 1-phosphatidylinositol 4,5-bisphosphate phosphodiesterase beta-2 [K05858; EC 3.1.4.11]
  GSR (102432504): glutathione reductase, mitochondrial [K00383; EC 1.8.1.7]
  102432706: 1-phosphatidylinositol 4,5-bisphosphate phosphodiesterase beta-1 [K05858; EC 3.1.4.11]
  CPT2 (102432707): carnitine O-palmitoyltransferase 2, mitochondrial isoform X1 [K08766; EC 2.3.1.21]
  NDUFC2 (102432739): LOW QUALITY PROTEIN: NADH dehydrogenase [ubiquinone] 1 subunit C2 [K03968]
  AGER (102432909): advanced glycosylation end product-specific receptor [K19722]
  PTPA (102433000): serine/threonine-protein phosphatase 2A activator [K17605]
  102433141: cytochrome c oxidase subunit 7b [K02271]
  TGFBR1 (102433176): TGF-beta receptor type-1 [K04674; EC 2.7.11.30]
  VDAC1 (102433336): voltage-dependent anion-selective channel protein 1 [K05862]
  PIK3CA (102433534): phosphatidylinositol 4,5-bisphosphate 3-kinase catalytic subunit alpha isoform isoform X1 [K00922; EC 2.7.1.153]
  102433574: LOW QUALITY PROTEIN: cytochrome b-c1 complex subunit Rieske, mitochondrial-like [K00411; EC 7.1.1.8]
  RYR2 (102433630): LOW QUALITY PROTEIN: ryanodine receptor 2 [K04962]
  102433653: succinate dehydrogenase [ubiquinone] iron-sulfur subunit, mitochondrial [K00235; EC 1.3.5.1]
  ATP5MC1 (102433797): ATP synthase F(0) complex subunit C1, mitochondrial [K02128]
  102434005: ubiquinol-cytochrome c reductase subunit 8 [K00418]
  TGFBR2 (102434274): TGF-beta receptor type-2 [K04388; EC 2.7.11.30]
  COL1A2 (102434359): collagen alpha-2(I) chain isoform X1 [K06236]
  ATP2A2 (102434429): sarcoplasmic/endoplasmic reticulum calcium ATPase 2 isoform X1 [K05853; EC 7.2.2.10]
  102434465: cytochrome c oxidase subunit 8 [K02273]
  PPARA (102434485): peroxisome proliferator-activated receptor alpha [K07294]
  MTOR (102434974): LOW QUALITY PROTEIN: serine/threonine-protein kinase mTOR [K07203; EC 2.7.11.1]
  TGFB1 (102435068): transforming growth factor beta-1 [K13375]
  ATP5F1A (102435191): ATP synthase subunit alpha, mitochondrial isoform X1 [K02132]
  MPC1L (102435525): mitochondrial pyruvate carrier 1-like protein [K22138]
  CYBB (102435577): cytochrome b-245 heavy chain [K21421; EC 1.-.-.-]
  RAC1 (102435667): ras-related C3 botulinum toxin substrate 1 isoform X1 [K04392]
  NFKB1 (102435748): nuclear factor NF-kappa-B p105 subunit isoform X1 [K02580]
  SLC25A4 (102435956): ADP/ATP translocase 1 [K05863]
  102436003: F-type H+-transporting ATPase subunit b [K02127]
  102436135: cytochrome c oxidase subunit 4 [K02263]
  102436161: F-type H+-transporting ATPase subunit O [K02137]
  PDHA1 (102436339): pyruvate dehydrogenase E1 component subunit alpha, somatic form, mitochondrial [K00161; EC 1.2.4.1]
  102436383: serine/threonine-protein phosphatase PP1-gamma catalytic subunit [K06269; EC 3.1.3.16]
  102436385: cytochrome c oxidase subunit 6b [K02267]
  102436406: mast cell protease 4-like isoform X2 [K01329; EC 3.4.21.39]
  SDHD (102436578): succinate dehydrogenase [ubiquinone] cytochrome b small subunit, mitochondrial isoform X1 [K00237]
  NOS3 (102436714): nitric oxide synthase, endothelial [K13242; EC 1.14.13.39]
  COL3A1 (102437005): collagen alpha-1(III) chain [K19720]
  PPP1CB (102437203): serine/threonine-protein phosphatase PP1-beta catalytic subunit [K06269; EC 3.1.3.16]
  NDUFB3 (102437232): NADH dehydrogenase [ubiquinone] 1 beta subcomplex subunit 3 [K03959]
  G6PD (102437266): glucose-6-phosphate 1-dehydrogenase isoform X2 [K00036; EC 1.1.1.49, 1.1.1.363]
  102437333: F-type H+-transporting ATPase subunit epsilon [K02135]
  NDUFB1 (102437342): NADH dehydrogenase [ubiquinone] 1 beta subcomplex subunit 1 isoform X2 [K03957]
  INSR (102437355): LOW QUALITY PROTEIN: insulin receptor [K04527; EC 2.7.10.1]
  MAPK10 (102437455): mitogen-activated protein kinase 10 isoform X1 [K04440; EC 2.7.11.24]
  MAPK14 (102437934): mitogen-activated protein kinase 14 isoform X1 [K04441; EC 2.7.11.24]
  NDUFB6 (102438033): NADH dehydrogenase [ubiquinone] 1 beta subcomplex subunit 6 isoform X1 [K03962]
  NDUFA11 (102438041): NADH dehydrogenase [ubiquinone] 1 alpha subcomplex subunit 11 [K03956]
  PLCB3 (102438291): 1-phosphatidylinositol 4,5-bisphosphate phosphodiesterase beta-3 [K05858; EC 3.1.4.11]
  102438422: cytochrome c oxidase subunit 5a [K02264]
  102438756: cytochrome c oxidase subunit 7c [K02272]
  ATP2A3 (102438797): LOW QUALITY PROTEIN: sarcoplasmic/endoplasmic reticulum calcium ATPase 3 [K05853; EC 7.2.2.10]
  102438914: mitogen-activated protein kinase 12 [K04441; EC 2.7.11.24]
  PRKCA (102438932): protein kinase C alpha type isoform X2 [K02677; EC 2.7.11.13]
  GYS2 (102439331): glycogen [starch] synthase, liver isoform X1 [K00693; EC 2.4.1.11]
  TBC1D4 (102439723): LOW QUALITY PROTEIN: TBC1 domain family member 4 [K17902]
  ATP5F1C (102439741): ATP synthase subunit gamma, mitochondrial isoform X3 [K02136]
  102439785: cytochrome c oxidase subunit 7a [K02270]
  AKT3 (102439923): RAC-gamma serine/threonine-protein kinase isoform X1 [K04456; EC 2.7.11.1]
  CAMK2A (102440347): calcium/calmodulin-dependent protein kinase type II subunit alpha isoform X1 [K04515; EC 2.7.11.17]
  COL1A1 (102440571): collagen alpha-1(I) chain [K06236]
  NDUFAB1 (102440573): acyl carrier protein, mitochondrial [K03955]
  NDUFA10 (102440646): NADH dehydrogenase [ubiquinone] 1 alpha subcomplex subunit 10, mitochondrial isoform X1 [K03954]
  NDUFS5 (102440837): NADH dehydrogenase [ubiquinone] iron-sulfur protein 5 [K03938]
  102440900: ubiquinol-cytochrome c reductase core subunit 1 [K00414]
  PIK3CB (102441064): phosphatidylinositol 4,5-bisphosphate 3-kinase catalytic subunit beta isoform isoform X1 [K00922; EC 2.7.1.153]
  NCF2 (102441209): neutrophil cytosol factor 2 isoform X2 [K08010]
  PDK2 (102441379): pyruvate dehydrogenase kinase, isozyme 2 isoform X1 [K00898; EC 2.7.11.2]
  TGFB3 (102441450): transforming growth factor beta-3 [K13377]
  102441522: LOW QUALITY PROTEIN: phosphatidylinositol 3-kinase regulatory subunit beta-like [K02649]
  PDK4 (102441796): pyruvate dehydrogenase kinase, isozyme 4 [K00898; EC 2.7.11.2]
  PLCB4 (102441813): 1-phosphatidylinositol 4,5-bisphosphate phosphodiesterase beta-4 isoform X2 [K05858; EC 3.1.4.11]
  PARP1 (102441916): poly [ADP-ribose] polymerase 1 [K24070; EC 2.4.2.30]
  VDAC3 (102441962): voltage-dependent anion-selective channel protein 3 isoform X1 [K15041]
  NDUFB11 (102441963): NADH dehydrogenase [ubiquinone] 1 beta subcomplex subunit 11, mitochondrial [K11351]
  102442031: cytochrome c oxidase subunit 5a [K02264]
  102442350: cytochrome c oxidase subunit 4 [K02263]
  102442410: chymase isoform X1 [K01329; EC 3.4.21.39]
  IRS1 (102442509): insulin receptor substrate 1 [K16172]
  102442613: solute carrier family 25 (mitochondrial adenine nucleotide translocator), member 4/5/6/31 [K05863]
  ATP5PD (102442730): ATP synthase subunit d, mitochondrial [K02138]
  PDK3 (102442744): pyruvate dehydrogenase kinase, isozyme 3 isoform X1 [K00898; EC 2.7.11.2]
  ATP5F1E (102443051): ATP synthase subunit epsilon, mitochondrial [K02135]
  COX7A2L (102443151): cytochrome c oxidase subunit 7a [K02270]
  AKT2 (102443221): RAC-beta serine/threonine-protein kinase [K04456; EC 2.7.11.1]
  102443279: leukocyte immunoglobulin-like receptor subfamily A member 6 [K04456; EC 2.7.11.1]
  GFPT1 (102443324): glutamine--fructose-6-phosphate aminotransferase [isomerizing] 1 isoform X1 [K00820; EC 2.6.1.16]
  NDUFC1 (106697030): NADH dehydrogenase [ubiquinone] 1 subunit C1, mitochondrial [K03967]
  ATP6 (27214795): ATP synthase F0 subunit 6 [K02126]
  COX3 (27214796): cytochrome c oxidase subunit III [K02262]
  ND4 (27214799): NADH dehydrogenase subunit 4 [K03881; EC 7.1.1.2]
  ND6 (27214801): NADH dehydrogenase subunit 6 [K03884; EC 7.1.1.2]
  ND1 (27214809): NADH dehydrogenase subunit 1 [K03878; EC 7.1.1.2]
  ND2 (27214812): NADH dehydrogenase subunit 2 [K03879; EC 7.1.1.2]
  COX1 (27214817): cytochrome c oxidase subunit I [K02256; EC 7.1.1.9]
  COX2 (27214819): cytochrome c oxidase subunit II [K02261]
  ATP8 (27214820): ATP synthase F0 subunit 8 [K02125]
  ND3 (27214821): NADH dehydrogenase subunit 3 [K03880; EC 7.1.1.2]
  ND4L (27214822): NADH dehydrogenase subunit 4L [K03882; EC 7.1.1.2]
  ND5 (27214825): NADH dehydrogenase subunit 5 [K03883; EC 7.1.1.2]
  CYTB (27214826): cytochrome b [K00412]

## Compounds on the reference map, across all species
H2O; ATP; NADPH; NADP+; Pyruvate; Acetyl-CoA; Hydrogen peroxide; D-Glucose; UDP-N-acetyl-alpha-D-glucosamine; Glutathione; Calcium cation; D-Fructose 6-phosphate; D-Glucose 6-phosphate; D-Fructose; D-Glyceraldehyde 3-phosphate; Glutathione disulfide; Fatty acid; Diacylglycerol; N-Acylsphingosine; 3-Phospho-D-glyceroyl phosphate; L-Carnitine; D-Glucosamine 6-phosphate; Starch; Nitric oxide; Methylglyoxal; Superoxide; D-Sorbitol; Angiotensin I; Angiotensin II; Long-chain acyl-CoA; Phosphatidylinositol-3,4,5-trisphosphate; alpha-D-Glucosamine 1-phosphate; Hydroxyl radical; [Protein]-N(epsilon)-(carboxymethyl)lysine; [Protein]-N(epsilon)-(carboxyethyl)lysine; [Protein]-pyrraline; [Protein]-pentosidine; Fructose 3-phosphate; 3-Deoxyglucosone

## Diseases
  Diabetic cardiomyopathy (H02498)

## Related pathways
  Glycolysis / Gluconeogenesis; Citrate cycle (TCA cycle); Oxidative phosphorylation; Amino sugar and nucleotide sugar metabolism; PPAR signaling pathway; Sphingolipid signaling pathway; mTOR signaling pathway; Apoptosis; Cardiac muscle contraction; TGF-beta signaling pathway; Renin-angiotensin system; Insulin signaling pathway; Type II diabetes mellitus; Insulin resistance; AGE-RAGE signaling pathway in diabetic complications; Type I diabetes mellitus
